One subsystem of phaeogem Undaria pinnatifida, a genome-scale metabolic model of Undaria pinnatifida: 4 reactions and 12 genes.

reaction | equation | compartment | EC | gene rule | PMID
(2S,3S)-3-hydroxy-2-methylbutanoyl-CoA:NAD+ oxidoreductase | NAD+ + (2S,3S)-3-hydroxy-2-methylbutanoyl-CoA <-> H+ + NADH + 2-methylacetoacetyl-CoA | cytosol | - | UNPIN0834CG0100 | -
Propanoyl-CoA:acetyl-CoA C-acyltransferase | 2-methylacetoacetyl-CoA + CoA <-> propanoyl-CoA + acetyl-CoA | cytosol | - | (UNPIN0820CG0050) or (UNPIN0409CG0130) or (UNPIN0992CG0020) or (UNPIN0037CG0320) | -
2-methyl branched chain acyl-CoA dehydrogenase | (2S)-2-methylbutanoyl-CoA + an oxidized electron-transfer flavoprotein + H+ <-> (E)-2-methylcrotonoyl-CoA + a reduced electron-transfer flavoprotein | cytosol | - | (UNPIN0794CG0060) or (UNPIN0963CG0020) | -
L-Isoleucine:2-oxoglutarate aminotransferase | L-isoleucine + 2-oxoglutarate <-> L-glutamate + (3S)-3-methyl-2-oxopentanoate | cytosol | - | (UNPIN0010CG0320) or (UNPIN0338CG0040 and UNPIN0764CG0060) or (UNPIN0012CG0270) or (UNPIN0764CG0060) or (UNPIN1595CG0010) or (UNPIN0338CG0040 and UNPIN1595CG0010 and UNPIN0764CG0060) | -

Subsystem: L-isoleucine degradation I